Vitamins and Cofactor Biosynthesis in Halodesulfovibrio marinisediminis DSM 17456
Subsystem of EMBL GEMs Halodesulfovibrio marinisediminis DSM 17456, a genome-scale metabolic model of Halodesulfovibrio marinisediminis DSM 17456. It holds 11 reactions and 9 genes.
The model file names no subsystems; reactions are grouped by the subsystem or pathway that their identifiers have in BiGG, VMH, KEGG or MetaCyc, so a group may be only a fragment of its pathway.

1. Futalosine synthase
   Chorismate + H+ + IMP + Phosphoenolpyruvate → CO2 + 2 Phosphate + Pyruvate + Futalosine  (cytosol)
   Genes: WP_074216859.1

2. Futalosine hydrolase, EC 3.2.2.26
   H2O + Futalosine → Hypoxanthine + De-hypoxanthine futalosine  (cytosol)
   Genes: WP_074216466.1

3. Dehypoxanthinylfutalosine cyclase
   2 S-Adenosyl-L-methionine + 2 Flavodoxin reduced + De-hypoxanthine futalosine → 2 5'-Deoxyadenosine + 2 Flavodoxin semi oxidized + 2 L-Methionine + Cyclic de-hypoxanthine futalosine  (cytosol)
   Genes: WP_074216857.1 or WP_074216858.1

4. 1,4-dihydroxy-6-naphthoate synthase
   Cyclic de-hypoxanthine futalosine → 1,4-Dihydroxy-2-naphthoate + D-Glyceraldehyde  (cytosol)
   Genes: WP_074216856.1

5. Hydroxymethylpyrimidine kinase (CTP)
   4-Amino-5-hydroxymethyl-2-methylpyrimidine + CTP → 4-Amino-2-methyl-5-phosphomethylpyrimidine + CDP + H+  (cytosol)
   Genes: WP_074216425.1

6. Hydroxymethylpyrimidine kinase (UTP)
   4-Amino-5-hydroxymethyl-2-methylpyrimidine + UTP → 4-Amino-2-methyl-5-phosphomethylpyrimidine + H+ + UDP  (cytosol)
   Genes: WP_074216425.1

7. Hydroxymethylpyrimidine kinase (GTP)
   4-Amino-5-hydroxymethyl-2-methylpyrimidine + GTP → 4-Amino-2-methyl-5-phosphomethylpyrimidine + GDP + H+  (cytosol)
   Genes: WP_074216425.1

8. 5,10-methylenetetrahydrofolate reductase (FADH2), EC 1.7.99.5
   FADH2 + H+ + 5,10-Methylenetetrahydrofolate → 5-Methyltetrahydrofolate + FAD  (cytosol)

9. Phosphopantothenate-cysteine ligase, EC 6.3.2.5
   D-4'-Phosphopantothenate + CTP + L-Cysteine → N-((R)-4-Phosphopantothenoyl)-L-cysteine + CDP + H+ + Phosphate  (cytosol)
   Genes: WP_074215798.1

10. Oxygen Independent coproporphyrinogen-III oxidase
   2 S-Adenosyl-L-methionine + Coproporphyrinogen III + 2 NADPH + 2 Ferredoxin (oxidized form 4:2) → 2 CO2 + 2 5'-Deoxyadenosine + 2 H+ + 2 L-Methionine + 2 NADP+ + Protoporphyrinogen IX + 2 Ferredoxin (reduced form 4:2)  (cytosol)
   Genes: WP_074216009.1

11. 2C-methyl-D-erythritol 2,4 cyclodiphosphate dehydratase
   2-C-methyl-D-erythritol 2,4-cyclodiphosphate + H+ + Ferredoxin (reduced form 4:2) → 1-hydroxy-2-methyl-2-(E)-butenyl 4-diphosphate + H2O + Ferredoxin (oxidized form 4:2)  (cytosol)
   Genes: WP_074215204.1